DTDP-L-rhamnose biosynthesis in Bacillus benzoevorans

Class: Carbohydrate biosynthesis. Proteins placed by automatic annotation (unreviewed entries).

Member: dTDP-4-dehydrorhamnose 3,5-epimerase (EC 5.1.3.13). Genes: HNR53_003945 (A0A7X0LX55)
  dTDP-4-dehydro-6-deoxy-alpha-D-glucose = dTDP-4-dehydro-beta-L-rhamnose [RHEA:16969]
Other members. Genes: HNR53_003947 (A0A7X0LY96)
